A KEGG organism pathway
Organism: Miniopterus natalensis (Natal long-fingered bat) (Eukaryotes > Animals > Mammals > Chiroptera)
Projected from a reference pathway through KEGG orthologs, so not all of it need apply to this organism.

Interactions and regulation (reference wiring, genes placed by orthology)
Key: -> activation, -| inhibition, => induced expression, =| repressed expression, --- binding, -+- dissociation, ..> indirect effect, -/- lost interaction, ... state change.
L-Glutamate is linked to GRM1/GRM5, GRM2 group (GRM2, GRM3, GRM4, GRM6, GRM7, GRM8), GRIN3A group (GRIN3A, GRIN3B, GRIN1, GRIN2A, GRIN2B, GRIN2C, GRIN2D), GRIA1 group (GRIA1, GRIA2, GRIA3, GRIA4), GRIK1 group (GRIK1, GRIK2, GRIK3, GRIK4, GRIK5) and SLC1A1 group (SLC1A1, SLC1A2, SLC1A3, SLC1A6, SLC1A7) (relation type not given)
GRM1/GRM5 -> GNAQ; GNAS/107529353 [GNAS]
GNAQ -> PLCB4 group (PLCB4, PLCB1, PLCB3, PLCB2)
PLCB4 group is linked to PRKCA/PRKCB/PRKCG via Diacylglycerol
GNAS/107529353 [GNAS] -> ADCY1 group (ADCY1, ADCY2, ADCY3, ADCY5, ADCY6, ADCY7, ADCY8, ADCY9, ADCY4)
ADCY1 group is linked to PRKACB/PRKACA via 3',5'-Cyclic AMP
GRM2 group -> GNB5 group (GNB5, GNAI1, GNAI2, GNAI3, GNAO1, GNB1, GNB2, GNB3, GNG3, GNG4, GNG5, GNG7, GNG10, GNG11, GNGT1, GNGT2, GNG13, GNG2, GNG12, GNG14, GNB4, GNG8, 107541861 [GNG10])
GNB5 group -| ADCY2 group (ADCY1, ADCY2, ADCY3, ADCY5, ADCY6, ADCY7, ADCY8, ADCY9, ADCY4, GABRR3, GABRR1, GABRR2)
Calcium cation/Sodium cation is linked to GRIN3A group (relation type not given)
Sodium cation is linked to GRIA1 group (relation type not given)
L-Adrenaline/L-Noradrenaline is linked to ADRA1D/ADRA1B/ADRA1A, ADRB1/ADRB2, ADRA2A/ADRA2B/ADRA2C and SLC6A2 (relation type not given)
ADRA1D/ADRA1B/ADRA1A -> GNA11/GNAQ
GNA11/GNAQ -> PLCB4 group
ADRA2A/ADRA2B/ADRA2C -> GNB5 group
GNB5 group -| ADCY1 group
ADRB1/ADRB2 -> GNAS/107529353 [GNAS]
L-Adrenaline/L-Noradrenaline is linked to SLC18A1/SLC18A2 (relation type not given)
Sodium cation/Calcium cation is linked to GRIK1 group (relation type not given)
L-Glutamate is linked to SLC17A6/SLC17A7/SLC17A8 (relation type not given)
Histamine is linked to HRH1, HRH2 and HRH3 (relation type not given)
HRH3 -> GNB5 group
HRH2 -> GNAS/107529353 [GNAS]
HRH1 -> GNA11/GNAQ
Histamine is linked to SLC18A1/SLC18A2 (relation type not given)
4-Aminobutanoate is linked to GABBR1/GABBR2, GABRR3 group (GABRR3, GABRR1, GABRR2, GABRA5, GABRA2, GABRA4, GABRA6, GABRA1, GABRA3, GABRB3, GABRB1, GABRB2, GABRD, GABRE, GABRG3, GABRG1, GABRG2, GABRP, GABRQ) and SLC6A1 group (SLC6A1, SLC6A11, SLC6A12, SLC6A13) (relation type not given)
GABBR1/GABBR2 -> GNB5 group
Glycine is linked to GLRA1/GLRB/GLRA3 and SLC6A9/SLC6A5 (relation type not given)
Cl- is linked to GLRA1/GLRB/GLRA3 (relation type not given)
4-Aminobutanoate is linked to SLC32A1 (relation type not given)
ATP/ADP/UTP is linked to P2RY1 group (P2RY1, P2RY2, P2RY4, P2RY6, 107539276 [P2RY6]) (relation type not given)
P2RY1 group -> GNA11/GNAQ
Acetylcholine is linked to CHRM1/CHRM3/CHRM5, CHRM2/CHRM4 and CHRNA3 group (CHRNA3, CHRNA4, CHRNB2, CHRNB4, CHRNA6, 107527910 [CHRNA7]) (relation type not given)
CHRM2/CHRM4 -> GNB5 group
CHRM1/CHRM3/CHRM5 -> GNA11/GNAQ
Glycine is linked to SLC32A1 (relation type not given)
ADP/UDP-glucose is linked to P2RY13/P2RY12/P2RY14 (relation type not given)
P2RY13/P2RY12/P2RY14 -> GNB5 group
ATP is linked to P2RX2 group (P2RX2, P2RX1, P2RX3, P2RX4, P2RX5, P2RX6) (relation type not given)
ATP is linked to ADORA1/ADORA3 (relation type not given)
ADORA1/ADORA3 -> GNAS/107529353 [GNAS]
Adenosine is linked to ADORA2A/ADORA2B (relation type not given)
ADORA2A/ADORA2B -> GNB5 group
Sodium cation/Calcium cation is linked to P2RX2 group (relation type not given)
ACHE is linked to CHAT via Choline
CHAT is linked to SLC18A3 via Acetylcholine
Sodium cation/Calcium cation is linked to CHRNA3 group (relation type not given)
ATP is linked to SLC17A9 (relation type not given)
Dopamine is linked to DRD1, DRD5, DRD2/DRD3/DRD4 and SLC6A3 (relation type not given)
DRD1 -> GNAQ
DRD2/DRD3/DRD4 -> GNB5 group
GNB5 group -| ADCY5
DRD5 -> GNAL/GNAS/107529353 [GNAS]
GNAL/GNAS/107529353 [GNAS] -> ADCY5
ADCY5 is linked to PRKACB/PRKACA via 3',5'-Cyclic AMP
Dopamine is linked to SLC18A1/SLC18A2 (relation type not given)
AGRP -| MC3R/MC4R
MC3R/MC4R -> GNAS/107529353 [GNAS]
PDYN -> OGFR group (OGFR, OGFRL1, OPRD1, OPRK1, OPRL1, OPRM1)
OGFR group -> GNB5 group
PENK -> OGFR group
PNOC -> OGFR group
TAC4/TAC1 -> TACR1
TACR1 -> GNA11/GNAQ
Serotonin is linked to HTR2A/HTR2B/HTR2C, HTR4/HTR6/HTR7, HTR1F group (HTR1F, HTR1A, HTR1E, HTR1B, HTR1D, HTR5A) and SLC6A4/107542553 [SLC6A4] (relation type not given)
HTR1F group -> GNB5 group
HTR4/HTR6/HTR7 -> GNAS/107529353 [GNAS]
HTR2A/HTR2B/HTR2C -> GNA11/GNAQ
TAC1 -> TACR2
TACR2 -> GNA11/GNAQ
TAC3 -> TACR3
TACR3 -> GNA11/GNAQ
Serotonin is linked to SLC18A1/SLC18A2 (relation type not given)

Genes
CHAT (107527946): choline O-acetyltransferase [K00623; EC 2.3.1.6]
ACHE (107540883): acetylcholinesterase [K01049; EC 3.1.1.7]
PRKCA (107538300): protein kinase C alpha type [K02677; EC 2.7.11.13]
CHRM1 (107539778): muscarinic acetylcholine receptor M1 [K04129]
CHRM2 (107544520): muscarinic acetylcholine receptor M2 [K04130]
CHRM3 (107542477): muscarinic acetylcholine receptor M3 [K04131]
CHRM4 (107530288): muscarinic acetylcholine receptor M4 [K04132]
CHRM5 (107526945): muscarinic acetylcholine receptor M5 [K04133]
ADRA1A (107529888): alpha-1A adrenergic receptor isoform X1 [K04135]
ADRA1B (107537855): alpha-1B adrenergic receptor [K04136]
ADRA1D (107536281): alpha-1D adrenergic receptor [K04137]
ADRA2A (107536418): alpha-2A adrenergic receptor [K04138]
ADRA2B (107534520): alpha-2B adrenergic receptor [K04139]
ADRA2C (107524104): alpha-2C adrenergic receptor [K04140]
ADRB1 (107536422): beta-1 adrenergic receptor [K04141]
ADRB2 (107540586): beta-2 adrenergic receptor [K04142]
DRD1 (107533905): D(1A) dopamine receptor [K04144]
DRD2 (107531298): D(2) dopamine receptor isoform X1 [K04145]
DRD3 (107527386): D(3) dopamine receptor isoform X1 [K04146]
DRD4 (107542323): D(4) dopamine receptor [K04147]
HRH1 (107534767): histamine H1 receptor [K04149]
HRH2 (107533911): histamine H2 receptor [K04150]
HRH3 (107529768): histamine H3 receptor isoform X1 [K04151]
HTR1F (107524612): 5-hydroxytryptamine receptor 1F [K04153]
HTR1A (107526344): 5-hydroxytryptamine receptor 1A [K04153]
HTR1E (107532808): 5-hydroxytryptamine receptor 1E [K04153]
HTR1B (107532813): 5-hydroxytryptamine receptor 1B [K04153]
HTR1D (107538327): 5-hydroxytryptamine receptor 1D [K04153]
HTR2A (107526926): 5-hydroxytryptamine receptor 2A [K04157]
HTR2B (107530766): 5-hydroxytryptamine receptor 2B isoform X1 [K04157]
HTR2C (107537524): 5-hydroxytryptamine receptor 2C [K04157]
HTR4 (107540592): 5-hydroxytryptamine receptor 4 isoform X1 [K04160]
HTR5A (107524920): 5-hydroxytryptamine receptor 5A [K04161]
HTR6 (107538315): 5-hydroxytryptamine receptor 6 [K04162]
HTR7 (107543256): 5-hydroxytryptamine receptor 7 [K04163]
MC3R (107538066): melanocortin receptor 3 [K04201]
MC4R (107545417): melanocortin receptor 4 [K04202]
OPRD1 (107542013): delta-type opioid receptor [K04213]
OPRK1 (107533140): LOW QUALITY PROTEIN: kappa-type opioid receptor [K04214]
OPRM1 (107527815): mu-type opioid receptor [K04215]
OPRL1 (107528874): nociceptin receptor [K04216]
TACR1 (107529218): substance-P receptor [K04222]
TACR2 (107526066): substance-K receptor [K04223]
TACR3 (107545487): neuromedin-K receptor [K04224]
ADORA1 (107536004): adenosine receptor A1 [K04265]
ADORA2A (107530474): adenosine receptor A2a [K04266]
ADORA2B (107524507): adenosine receptor A2b [K04267]
ADORA3 (107545280): adenosine receptor A3 [K04268]
P2RY2 (107533669): P2Y purinoceptor 2 [K04269]
P2RY1 (107544675): P2Y purinoceptor 1 [K04270]
P2RY4 (107532879): P2Y purinoceptor 4 [K04271]
P2RY6 (107533668): P2Y purinoceptor 6 [K04272]
107539276: LOW QUALITY PROTEIN: P2Y purinoceptor 6-like [K04272]
P2RY12 (107540028): P2Y purinoceptor 12 [K04298]
P2RY14 (107540029): P2Y purinoceptor 14 [K04299]
PRKACB (107543188): cAMP-dependent protein kinase catalytic subunit beta isoform X1 [K04345; EC 2.7.11.11]
PRKACA (107544336): cAMP-dependent protein kinase catalytic subunit alpha [K04345; EC 2.7.11.11]
GNG12 (107533406): guanine nucleotide-binding protein G(I)/G(S)/G(O) subunit gamma-12 [K04347]
GNG14 (107541527): guanine nucleotide-binding protein G(I)/G(S)/G(O) subunit gamma-7-like [K04347]
GNAO1 (107543463): guanine nucleotide-binding protein G(o) subunit alpha isoform X1 [K04534]
GNB1 (107540160): guanine nucleotide-binding protein G(I)/G(S)/G(T) subunit beta-1 [K04536]
GNB2 (107540939): guanine nucleotide-binding protein G(I)/G(S)/G(T) subunit beta-2 [K04537]
GNB4 (107541113): guanine nucleotide-binding protein subunit beta-4 [K04538]
GNB5 (107546541): guanine nucleotide-binding protein subunit beta-5 [K04539]
GNG3 (107543109): guanine nucleotide-binding protein G(I)/G(S)/G(O) subunit gamma-3 [K04540]
GNG4 (107527185): guanine nucleotide-binding protein G(I)/G(S)/G(O) subunit gamma-4 [K04541]
GNG5 (107543194): guanine nucleotide-binding protein G(I)/G(S)/G(O) subunit gamma-5 [K04542]
GNG7 (107534609): guanine nucleotide-binding protein G(I)/G(S)/G(O) subunit gamma-7 [K04543]
GNG8 (107536795): guanine nucleotide-binding protein G(I)/G(S)/G(O) subunit gamma-8 [K04544]
GNG10 (107537622): guanine nucleotide-binding protein G(I)/G(S)/G(O) subunit gamma-10-like [K04545]
107541861: guanine nucleotide-binding protein G(I)/G(S)/G(O) subunit gamma-10 [K04545]
GNG11 (107541673): guanine nucleotide-binding protein G(I)/G(S)/G(O) subunit gamma-11 [K04546]
GNG13 (107533363): guanine nucleotide-binding protein G(I)/G(S)/G(O) subunit gamma-13 [K04547]
GNGT1 (107541750): guanine nucleotide-binding protein G(T) subunit gamma-T1 [K04548]
GNGT2 (107539173): guanine nucleotide-binding protein G(I)/G(S)/G(O) subunit gamma-T2 [K04549]
GRM1 (107545737): metabotropic glutamate receptor 1 isoform X1 [K04603]
GRM5 (107532400): metabotropic glutamate receptor 5 [K04604]
GRM2 (107540188): metabotropic glutamate receptor 2 [K04605]
GRM3 (107541756): metabotropic glutamate receptor 3 [K04606]
GRM4 (107545631): metabotropic glutamate receptor 4 [K04607]
GRM6 (107529861): LOW QUALITY PROTEIN: metabotropic glutamate receptor 6 [K04608]
GRM7 (107534797): metabotropic glutamate receptor 7 isoform X1 [K04609]
GRM8 (107537364): metabotropic glutamate receptor 8 [K04610]
GABBR1 (107544719): gamma-aminobutyric acid type B receptor subunit 1 [K04615]
GABBR2 (107545035): gamma-aminobutyric acid type B receptor subunit 2 [K04615]
GNAI1 (107540752): guanine nucleotide-binding protein G(i) subunit alpha-1 [K04630]
GNAI2 (107545079): guanine nucleotide-binding protein G(i) subunit alpha-2 [K04630]
GNAI3 (107545320): guanine nucleotide-binding protein G(k) subunit alpha [K04630]
GNAS (107529329): guanine nucleotide-binding protein G(s) subunit alpha isoforms short isoform X1 [K04632]
107529353: neuroendocrine secretory protein 55-like [K04632]
GNAL (107533994): guanine nucleotide-binding protein G(olf) subunit alpha [K04633]
GNAQ (107544926): guanine nucleotide-binding protein G(q) subunit alpha [K04634]
GNA11 (107544328): guanine nucleotide-binding protein subunit alpha-11 [K04635]
CHRNA3 (107534467): neuronal acetylcholine receptor subunit alpha-3 [K04805]
CHRNA4 (107529071): neuronal acetylcholine receptor subunit alpha-4 isoform X1 [K04806]
CHRNA6 (107523942): neuronal acetylcholine receptor subunit alpha-6 [K04808]
107527910: nicotinic acetylcholine receptor alpha-7 [K04809]
CHRNB2 (107543725): neuronal acetylcholine receptor subunit beta-2 [K04813]
CHRNB4 (107534468): neuronal acetylcholine receptor subunit beta-4 [K04815]
SLC6A1 (107534769): sodium- and chloride-dependent GABA transporter 1 [K05034]
SLC6A2 (107543468): solute carrier family 6 (neurotransmitter transporter, noradrenalin) member 2 [K05035]
SLC6A3 (107536458): sodium-dependent dopamine transporter [K05036]
SLC6A4 (107528804): solute carrier family 6 (neurotransmitter transporter, serotonin) member 4 [K05037]
107542553: solute carrier family 6 (neurotransmitter transporter, serotonin) member 4 [K05037]
SLC6A9 (107526701): solute carrier family 6 (neurotransmitter transporter, glycine) member 5/9 [K05038]
SLC6A5 (107528548): solute carrier family 6 (neurotransmitter transporter, glycine) member 5/9 [K05038]
SLC6A11 (107534685): sodium- and chloride-dependent GABA transporter 3 [K05044]
SLC6A12 (107546421): sodium- and chloride-dependent betaine transporter [K05045]
SLC6A13 (107546420): sodium- and chloride-dependent GABA transporter 2 [K05046]
GABRA5 (107527865): gamma-aminobutyric acid receptor subunit alpha-5 [K05175]
GABRA2 (107532500): gamma-aminobutyric acid receptor subunit alpha-2 [K05175]
GABRA4 (107533097): gamma-aminobutyric acid receptor subunit alpha-4 [K05175]
GABRA6 (107537858): gamma-aminobutyric acid receptor subunit alpha-6 [K05175]
GABRA1 (107537889): gamma-aminobutyric acid receptor subunit alpha-1 [K05175]
GABRA3 (107537965): gamma-aminobutyric acid receptor subunit alpha-3 isoform X1 [K05175]
GABRB3 (107528034): gamma-aminobutyric acid receptor subunit beta-3 isoform X1 [K05181]
GABRB1 (107533104): gamma-aminobutyric acid receptor subunit beta-1 [K05181]
GABRB2 (107537880): gamma-aminobutyric acid receptor subunit beta-2 isoform X1 [K05181]
GABRD (107540159): gamma-aminobutyric acid receptor subunit delta [K05184]
GABRE (107537955): gamma-aminobutyric acid receptor subunit epsilon [K05185]
GABRG3 (107527855): gamma-aminobutyric acid receptor subunit gamma-3 [K05186]
GABRG1 (107532484): gamma-aminobutyric acid receptor subunit gamma-1 isoform X1 [K05186]
GABRG2 (107537863): gamma-aminobutyric acid receptor subunit gamma-2 isoform X1 [K05186]
GABRP (107540343): gamma-aminobutyric acid receptor subunit pi [K05189]
GABRR3 (107527103): LOW QUALITY PROTEIN: gamma-aminobutyric acid receptor subunit rho-3 [K05190]
GABRR1 (107533430): gamma-aminobutyric acid receptor subunit rho-1 [K05190]
GABRR2 (107533431): gamma-aminobutyric acid receptor subunit rho-2 [K05190]
GABRQ (107537964): gamma-aminobutyric acid receptor subunit theta [K05192]
GLRA1 (107538000): glycine receptor alpha-1 [K05193]
GLRA3 (107527484): glycine receptor alpha-3 [K05195]
GLRB (107527539): glycine receptor beta [K05196]
GRIA1 (107537716): glutamate receptor 1 isoform X1 [K05197]
GRIA2 (107527540): glutamate receptor 2 isoform X1 [K05198]
GRIA3 (107524995): glutamate receptor 3 [K05199]
GRIA4 (107532917): glutamate receptor 4 isoform X1 [K05200]
GRIK1 (107539897): glutamate receptor ionotropic, kainate 1 isoform X1 [K05201]
GRIK2 (107542766): glutamate receptor ionotropic, kainate 2 [K05202]
GRIK3 (107542581): glutamate receptor ionotropic, kainate 3 [K05203]
GRIK4 (107540623): glutamate receptor ionotropic, kainate 4 isoform X1 [K05204]
GRIK5 (107534236): glutamate receptor ionotropic, kainate 5 [K05205]
GRIN1 (107536149): LOW QUALITY PROTEIN: glutamate receptor ionotropic, NMDA 1 [K05208]
GRIN2A (107525462): glutamate receptor ionotropic, NMDA 2A isoform X1 [K05209]
GRIN2B (107525331): glutamate receptor ionotropic, NMDA 2B [K05210]
GRIN2C (107542924): glutamate receptor ionotropic, NMDA 2C [K05211]
GRIN2D (107531815): glutamate receptor ionotropic, NMDA 2D [K05212]
GRIN3A (107546596): glutamate receptor ionotropic, NMDA 3A [K05213]
GRIN3B (107534564): LOW QUALITY PROTEIN: glutamate receptor ionotropic, NMDA 3B [K05214]
P2RX1 (107528031): P2X purinoceptor 1 [K05215]
P2RX2 (107529657): P2X purinoceptor 2 [K05216]
P2RX3 (107527670): P2X purinoceptor 3 [K05217]
P2RX4 (107529591): P2X purinoceptor 4 [K05218]
P2RX5 (107527975): P2X purinoceptor 5 [K05219]
P2RX6 (107530490): P2X purinoceptor 6 [K05221]
AGRP (107542888): agouti-related protein [K05231]
TAC1 (107541669): protachykinin-1 isoform X1 [K05239]
TAC3 (107546154): tachykinin-3 isoform X1 [K05240]
TAC4 (107539163): tachykinin-4 [K05241]
SLC1A1 (107538096): excitatory amino acid transporter 3 [K05612]
SLC1A2 (107531982): excitatory amino acid transporter 2 [K05613]
SLC1A3 (107545825): excitatory amino acid transporter 1 isoform X1 [K05614]
SLC1A6 (107534309): excitatory amino acid transporter 4 [K05617]
SLC1A7 (107535429): excitatory amino acid transporter 5 [K05618]
DRD5 (107530077): D(1B) dopamine receptor [K05840]
PLCB4 (107536366): 1-phosphatidylinositol 4,5-bisphosphate phosphodiesterase beta-4 isoform X1 [K05858; EC 3.1.4.11]
PLCB1 (107536369): 1-phosphatidylinositol 4,5-bisphosphate phosphodiesterase beta-1 [K05858; EC 3.1.4.11]
PLCB3 (107539797): 1-phosphatidylinositol 4,5-bisphosphate phosphodiesterase beta-3 [K05858; EC 3.1.4.11]
PLCB2 (107542967): 1-phosphatidylinositol 4,5-bisphosphate phosphodiesterase beta-2 [K05858; EC 3.1.4.11]
GNB3 (107544078): guanine nucleotide-binding protein G(I)/G(S)/G(T) subunit beta-3 [K07825]
GNG2 (107525867): guanine nucleotide-binding protein G(I)/G(S)/G(O) subunit gamma-2 [K07826]
ADCY1 (107526004): adenylate cyclase type 1 [K08041; EC 4.6.1.1]
ADCY2 (107540528): adenylate cyclase type 2 [K08042; EC 4.6.1.1]
ADCY3 (107534062): adenylate cyclase type 3 [K08043; EC 4.6.1.1]
ADCY4 (107531740): adenylate cyclase type 4 [K08044; EC 4.6.1.1]
ADCY5 (107527242): adenylate cyclase type 5 isoform X1 [K08045; EC 4.6.1.1]
ADCY6 (107528232): adenylate cyclase type 6 isoform X1 [K08046; EC 4.6.1.1]
ADCY7 (107531029): adenylate cyclase type 7 [K08047; EC 4.6.1.1]
ADCY8 (107539500): adenylate cyclase type 8 isoform X1 [K08048; EC 4.6.1.1]
ADCY9 (107535777): adenylate cyclase type 9 isoform X1 [K08049; EC 4.6.1.1]
SLC18A1 (107535441): chromaffin granule amine transporter [K08155]
SLC18A2 (107536429): synaptic vesicular amine transporter [K08155]
P2RY13 (107540030): P2Y purinoceptor 13 [K08388]
SLC17A6 (107528546): vesicular glutamate transporter 2 [K12302]
SLC17A7 (107531888): vesicular glutamate transporter 1 [K12302]
SLC17A8 (107545115): vesicular glutamate transporter 3 isoform X1 [K12302]
SLC17A9 (107529726): MFS transporter, ACS family, solute carrier family 17 (sodium-dependent inorganic phosphate cotransporter), member 9 [K12303]
SLC5A7 (107538152): high affinity choline transporter 1 [K14387]
SLC18A3 (107527935): vesicular acetylcholine transporter [K14636]
SLC32A1 (107542119): vesicular inhibitory amino acid transporter [K15015]
PDYN (107539342): proenkephalin-B [K15840]
PENK (107533118): proenkephalin-A [K18832]
PRKCB (107544745): protein kinase C beta type [K19662; EC 2.7.11.13]
PRKCG (107540426): protein kinase C gamma type [K19663; EC 2.7.11.13]
PNOC (107537765): prepronociceptin isoform X1 [K25696]
OGFR (107529537): opioid growth factor receptor [K27951]
OGFRL1 (107531604): opioid growth factor receptor-like protein 1 [K27951]

This pathway is Neuroactive ligand signaling - Miniopterus natalensis (Natal long-fingered bat).
KEGG pathway mna04082
Class: Environmental Information Processing > Signaling molecules and interaction
